Organism: Devosia enhydra. Proteins placed by automatic annotation (unreviewed entries).

Sub-pathway: pyridoxal 5'-phosphate from pyridoxine 5'-phosphate
Step 1 of 1: pyridoxal 5'-phosphate synthase (EC 1.4.3.5). Genes: pdxH (SAMN02983003_3232, A0A1K2I0Z4)
  pyridoxine 5'-phosphate + O2 = pyridoxal 5'-phosphate + H2O2 [RHEA:15149]
  pyridoxamine 5'-phosphate + O2 + H2O = pyridoxal 5'-phosphate + H2O2 + NH4(+) [RHEA:15817]

Pathway: pyridoxal 5'-phosphate salvage (cofactor metabolism) in Devosia enhydra.
